Organism: Halopseudomonas oceani. Proteins placed by automatic annotation (unreviewed entries).

Sub-pathway: protein N(6)-(lipoyl)lysine from octanoyl-[acyl-carrier-protein]
Step 1 of 2: lipoyl(octanoyl) transferase (EC 2.3.1.181). Genes: lipB (C1949_04335, A0A2P4EXQ9)
  octanoyl-[ACP] + L-lysyl-[protein] = N(6)-octanoyl-L-lysyl-[protein] + holo-[ACP] + H(+) [RHEA:17665]
Step 2 of 2: lipoyl synthase (EC 2.8.1.8). Genes: lipA (C1949_04330, A0A2P4EXR2)
  [[Fe-S] cluster scaffold protein carrying a second [4Fe-4S](2+) cluster] + N(6)-octanoyl-L-lysyl-[protein] + 2 oxidized [2Fe-2S]-[ferredoxin] + 2 S-adenosyl-L-methionine + 4 H(+) = [[Fe-S] cluster scaffold protein] + N(6)-[(R)-dihydrolipoyl]-L-lysyl-[protein] + 4 Fe(3+) + 2 hydrogen sulfide + 2 5'-deoxyadenosine + 2 L-methionine + 2 reduced [2Fe-2S]-[ferredoxin] [RHEA:16585]

Pathway: protein lipoylation via endogenous pathway (protein modification) in Halopseudomonas oceani.
